MapMan bin: Cell wall organisation > cutin and suberin > cuticular lipid formation > fatty acyl in-chain hydroxylase
Species: Avicennia marina
Database: MapMan bin assignment (PLAZA 5.0)
Identifier: 21.9.1.2
Parent bin: Cell wall organisation > cutin and suberin > cuticular lipid formation

Genes assigned to this bin (1):
- MSTRG.414
